Thiamine diphosphate biosynthesis in Chryseobacterium salivictor

Class: Cofactor biosynthesis. Proteins placed by automatic annotation (unreviewed entries).

Sub-pathway: thiamine diphosphate from thiamine phosphate
Step 1 of 1: thiamine-phosphate kinase (EC 2.7.4.16). Genes: thiL (NBC122_00888, A0A4P6ZDR0)
  thiamine phosphate + ATP = thiamine diphosphate + ADP [RHEA:15913]
